UDP-alpha-D-xylose biosynthesis in Halalkalibaculum roseum

Class: Nucleotide-sugar biosynthesis. Proteins placed by automatic annotation (unreviewed entries).

Other members. Genes: G3570_07360 (A0A6M1SZ35)
